A pathway in Sus scrofa.

Steps of the pathway (the order is not curated; it follows the arrows of the diagram):
1. BPTF inhibits MAZ (PMID 10727212)
2. phthalic acid inhibits QPRT (PMID 24038671)
3. ASPHD1 -- Function unclear Enzymatic activity dioxygenase activity
4. SPN binds EZR (PMID 9616160)
5. SPN binds MSN (PMID 9616160)
6. EZR -- Lymphocyte trafficking Lympthocyte polarization
7. Lymphocyte trafficking Lympthocyte polarization -- MSN
8. MAB21L4 (C3H16orf54) -- unknown function
9. ZG16 stimulates located in zymogen granule membrane involved in protein secretion [vesicle] (PMID 17307141)
10. PRRT2 stimulates [Neurotransmitter release cycle] (PMID 26598493, 31784983)
11. [Neurotransmitter release cycle] -- exact function unknown but involved in movement disorders in genetic epilepsies
12. PAGR1 binds PAXIP1:PAGR1 complex (PMID 19124460)
13. PAGR1 inhibits NR3C1 (PMID 23161582)
14. PAGR1 inhibits PPARG (PMID 23161582)
15. PAGR1 inhibits [Glucocorticoid receptor pathway] (PMID 23161582)
16. PAXIP1:PAGR1 complex stimulates KMT2C:KMT2D complex (PMID 19124460)
17. KMT2C:KMT2D complex stimulates [Histone modifications] (PMID 19124460)
18. [Histone modifications] inhibits [Glucocorticoid receptor pathway]
19. MVP binds ESR1 (inhibited by Sodium molybdate; PMID 9628887)
20. MVP binds PTEN (PMID 12177006)
21. MVP binds PARP4 (PMID 10477748)
22. SEZ6L2 -- Function unclear involved in neuronal ER trafficking
23. (quinolinate, 5-phospho-α-D-ribose 1-diphosphate) is converted to (nicotinate β-D-ribonucleotide, diphosphate(3−), CO₂) (catalysed by QPRT; PMID 9473669, 17868694, 24038671)
24. (nicotinate β-D-ribonucleotide, diphosphate(3−), CO₂) stimulates [NAD+ biosynthesis]
25. SIAH1 binds KIF22 (stimulated by mitosis; PMID 11146551)
26. KIF22 leads to degradation (stimulated by mitosis)
27. (CDP-diacylglycerol(2−), myo-inositol) is converted to (cytidine 5'-monophosphate(2−), H⁺, 1-phosphatidyl-1D-myo-inositol(1−)) (catalysed by CDIPT; Rhea 11580; PMID 9407135)
28. excitotoxic to neurons -- quinolinate
29. Transcription factor regulating mesoderm specification mesoderm segmentation (in zebrafish) -- TBX6
30. involved in sperm and egg fusion -- C16orf92
31. Stress stimulates TAOK2 (PMID 11279118)
32. TAOK2 stimulates MAP2K6 (PMID 11279118)
33. TAOK2 stimulates MAP2K3 (PMID 11279118)
34. IGFBP3 binds TMEM219 (PMID 20353938)
35. TMEM219 stimulates CASP8 (PMID 20353938)
36. CASP8 stimulates [Apoptosis] (PMID 20353938)
37. TP53 stimulates YPEL3 (PMID 19946469, 15556292)
38. YPEL3 stimulates [Oncogene Induced Senescence]
39. GDPD3 needs Ca²⁺ (PMID 27637550)
40. PPP4C binds PPP4R3B:PPP4R3A:Phosphoprotein Phosphatase 4 complex:PPP4R4:PPP4R2:PPP4R1:PPP4R3C:PPP4C complex (PMID 18715871)
41. PPP4C binds PPP2CA (PMID 18715871)
42. PPP4C binds PPP2CB (PMID 18715871)
43. PPP4C binds CCDC6 (PMID 18715871)
44. PPP4C binds IGBP1 (PMID 18715871)
45. PPP4C binds PPP2R1A (PMID 18715871)
46. PPP4C binds PPP2R5D (PMID 18715871)
47. PPP4C binds CCT2 (PMID 18715871)
48. PPP4C binds CCT3 (PMID 18715871)
49. PPP4C binds CCT4 (PMID 18715871)
50. PPP4C binds CCT5 (PMID 18715871)
51. PPP4C binds CCT6A (PMID 18715871)
52. PPP4C binds CCT7 (PMID 18715871)
53. ALDOA leads to [Glycolysis and Gluconeogenesis]
54. MAPK3 stimulates [MAPK cascade]
55. CORO1A binds Actin (PMID 7758584)
56. CORO1A leads to [Clathrin-mediated endocytosis]
57. HIRIP3 binds Histone (PMID 9710638)
58. HIRIP3 binds HIRA (PMID 9710638)
59. HIRA leads to [22q11.2 DS pathway]
60. INO80E binds INO80 complex (PMID 28847827)
61. INO80 complex leads to ([Nucleotide Excision Repair], [DNA Mismatch Repair], [DNA replication]) (PMID 28847827)
62. DOC2A binds UNC13B (stimulated by Diacylglycerol; PMID 27526206)
63. DOC2A binds UNC13A (stimulated by Diacylglycerol; PMID 27526206)
64. UNC13B stimulates [Synaptic vesicle release] (requires Ca²⁺; PMID 27526206)
65. UNC13A stimulates [Synaptic vesicle release] (requires Ca²⁺; PMID 27526206)
66. (H₂O, 1-hexadecanoyl-sn-glycero-3-phosphocholine) is converted to (choline, 1-palmitoyl-sn-glycerol 3-phosphate(2−), H⁺) (catalysed by GDPD3; Rhea 38975)
67. (stearoyl-CoA(4−), sphingosine(1+)) is converted to (coenzyme A(4−), N-octadecanoylsphingosine, H⁺) (catalysed by TLCD3B; Rhea 36691; PMID 12912983, 23275342)
68. (H₂O, 1-hexadecanoyl-sn-glycero-3-phosphocholine) is converted to (hexadecanoate, choline alfoscerate, H⁺) (catalysed by GDPD3; Rhea 40435; PMID 27637550)
69. KCTD13 deficient mice - synaptic formation - mature spine density in hippocampus -- KCTD13 (PMID 30590535)
70. KCTD13 binds PCNA (PMID 11593007)
71. PCNA -- [DNA replication]
72. (icosanoyl-CoA(4−), sphingosine(1+)) is converted to (coenzyme A(4−), N-icosanoylsphingosine, H⁺) (catalysed by TLCD3B; Rhea 45284; PMID 23275342)
73. (1-(1Z-octadecenyl)-sn-glycero-3-phospho- (N-hexadecanoyl)ethanolamine(1−), H₂O) is converted to (palmitoyl ethanolamide, 1-(1Z-octadecenyl)-sn-glycero-3-phosphate(2−), H⁺) (catalysed by GDPD3; Rhea 53184; PMID 27637550)
74. (palmitoyl-CoA(4−), sphingosine(1+)) is converted to (coenzyme A(4−), N-hexadecanoylsphingosine, H⁺) (catalysed by TLCD3B; Rhea 36687; PMID 12912983, 23275342, 31916624)
75. HDAC3 is converted to HDAC3 (catalysed by PPP4R3B:PPP4R3A:Phosphoprotein Phosphatase 4 complex:PPP4R4:PPP4R2:PPP4R1:PPP4R3C:PPP4C complex; PMID 15805470)
76. REL is converted to REL (catalysed by PPP4R3B:PPP4R3A:Phosphoprotein Phosphatase 4 complex:PPP4R4:PPP4R2:PPP4R1:PPP4R3C:PPP4C complex; PMID 9837938)
77. (N-arachidonoyl-1-oleoyl-sn- glycero-3-phosphoethanolamine(1−), H₂O) is converted to (1-oleoyl-sn-glycero-3-phosphate(2−), anandamide, H⁺) (catalysed by GDPD3; Rhea 45544; PMID 27637550)
78. TRAF6 is converted to TRAF6 (catalysed by PPP4R3B:PPP4R3A:Phosphoprotein Phosphatase 4 complex:PPP4R4:PPP4R2:PPP4R1:PPP4R3C:PPP4C complex; PMID 25134449, 18634786)
79. TRAF6 stimulates NFKB1 (PMID 25134449)
80. TRAF2 is converted to TRAF2 (catalysed by PPP4R3B:PPP4R3A:Phosphoprotein Phosphatase 4 complex:PPP4R4:PPP4R2:PPP4R1:PPP4R3C:PPP4C complex; PMID 25134449)
81. TRAF2 stimulates NFKB1 (PMID 25134449)
82. (N,1-dioleoyl-sn-glycero- 3-phosphoethanolamine(1−), H₂O) is converted to (oleoyl ethanolamide, H⁺, 1-oleoyl-sn-glycero-3-phosphate(2−)) (catalysed by GDPD3; Rhea 56460; PMID 27637550)
83. β-D-fructofuranose 1,6-bisphosphate(4−) is converted to (D-glyceraldehyde 3-phosphate(2−), glycerone phosphate(2−)) (catalysed by ALDOA; Rhea 14729)
84. (N-palmitoyl-1-oleoyl-sn-glycero- 3-phosphoethanolamine(1−), H₂O) is converted to (palmitoyl ethanolamide, 1-oleoyl-sn-glycero-3-phosphate(2−), H⁺) (catalysed by GDPD3; Rhea 53168; PMID 27637550)
85. (lysophosphatidylcholine O-16:0/0:0, H₂O) is converted to (1-hexadecyl-sn-glycero-3-phosphate(2−), choline, H⁺) (catalysed by GDPD3; Rhea 41143; PMID 27637550)

Also drawn, without a connecting line: hsa-mir-3680-2

Gene products (74): PARP4, SEZ6L2, KMT2C, TAOK2, CASP8, MSN, PPARG, C16orf92, CCT5, UNC13B, TLCD3B, MAP2K6, TCP1, PAXIP1, HIRIP3, PPP2CB, CCT2, CCT6B, PPP4R3B, TMEM219, EZR, SIAH1, PRRT2, PPP4R3A, NFKB1, PAGR1, ALDOA, PPP2CA, REL, CCT8, HDAC3, PPP4C, CDIPT, CCT7, DOC2A, ZG16, MAP2K3, PTEN, PPP2R1A, CCT6A, BPTF, ASPHD1, HIRA, PCNA, SPN, PPP4R4, PPP2R5D, KMT2D, INO80E, QPRT, TRAF6, MAZ, CCDC6, NR3C1, PPP4R2, CCT4, PPP4R1, C3H16orf54, KIF22, MVP, IGFBP3, ESR1, IGBP1, KCTD13, UNC13A, PPP4R3C, CCT3, TRAF2, CORO1A, TBX6, TP53, YPEL3, GDPD3, MAPK3

Small molecules: cytidine 5'-monophosphate(2−) (ChEBI 60377), H⁺ (ChEBI 15378), nicotinate β-D-ribonucleotide (ChEBI 57502), phthalic acid (CHEBI:29069), stearoyl-CoA(4−) (ChEBI 57394), D-glyceraldehyde 3-phosphate(2−) (ChEBI 59776), Ca²⁺ (CHEBI:29108), sphingosine(1+) (ChEBI 57756), CDP-diacylglycerol(2−) (ChEBI 58332), Diacylglycerol (CHEBI:18035), Sodium molybdate (CHEBI:75215), glycerone phosphate(2−) (ChEBI 57642), 1-phosphatidyl-1D-myo-inositol(1−) (ChEBI 57880), coenzyme A(4−) (ChEBI 57287), diphosphate(3−) (ChEBI 33019), N-octadecanoylsphingosine (ChEBI 72961), quinolinate (CHEBI:29959), myo-inositol (ChEBI 17268), β-D-fructofuranose 1,6-bisphosphate(4−) (ChEBI 32966), CO₂ (CHEBI:16526), 5-phospho-α-D-ribose 1-diphosphate (ChEBI 58017), N-icosanoylsphingosine (ChEBI 72962), N-hexadecanoylsphingosine (ChEBI 72959), icosanoyl-CoA(4−) (ChEBI 57380), palmitoyl-CoA(4−) (ChEBI 57379), hexadecanoate (ChEBI 7896), N-arachidonoyl-1-oleoyl-sn- glycero-3-phosphoethanolamine(1−) (ChEBI 85223), H₂O (ChEBI 15377), palmitoyl ethanolamide (ChEBI 71464), 1-(1Z-octadecenyl)-sn-glycero-3-phospho- (N-hexadecanoyl)ethanolamine(1−) (ChEBI 137009), choline alfoscerate (ChEBI 16870), 1-oleoyl-sn-glycero-3-phosphate(2−) (ChEBI 74544), choline (ChEBI 15354), 1-hexadecanoyl-sn-glycero-3-phosphocholine (ChEBI 72998), 1-palmitoyl-sn-glycerol 3-phosphate(2−) (ChEBI 57518), N,1-dioleoyl-sn-glycero- 3-phosphoethanolamine(1−) (ChEBI 85222), 1-(1Z-octadecenyl)-sn-glycero-3-phosphate(2−) (ChEBI 137017), 1-hexadecyl-sn-glycero-3-phosphate(2−) (ChEBI 77580), N-palmitoyl-1-oleoyl-sn-glycero- 3-phosphoethanolamine(1−) (ChEBI 85217), lysophosphatidylcholine O-16:0/0:0 (ChEBI 64496), oleoyl ethanolamide (ChEBI 71466), anandamide (ChEBI 2700)

This is the pathway: 16p11.2 proximal deletion syndrome
Organism: Sus scrofa. WikiPathways WP4949.
This pathway was inferred from Homo sapiens pathway WP4949.gpml (WP4949_r140507) with a 86.0% conversion rate.
Classified as: disease pathway; chromosomal deletion syndrome; genetic disease; chromosome 16p11.2 deletion syndrome

16p11.2 proximal deletion syndrome is a rare genetic disorder (copy number variation) caused by a deletion in the region of chromosome 16 from 29,592,751 to 30,190,593 bp (GRCh37). The breakpoints are from: Dell'Edera 2018 PMID: 29609622.

Linked pathways: Histone modifications; DNA replication; NAD+ biosynthesis; Nucleotide Excision Repair; Clathrin-mediated endocytosis; Glucocorticoid receptor pathway; Glycolysis and Gluconeogenesis; Apoptosis; DNA Mismatch Repair; Synaptic vesicle release; MAPK cascade; Neurotransmitter release cycle; 22q11.2 DS pathway; Oncogene Induced Senescence
Diagram labels: RNA gene; Vault formation; Chromosome 16: 30,190,593; stress induced cell cycle arrest and apoptosis
Notes on components:
- Chaperonin-containing T-complex: Complex Portal
- SPN: Leukosialin also known as sialophorin or CD43
References:
- Chen Z et al. (2001) Regulation of stress-responsive mitogen-activated protein (MAP) kinase pathways by TAO2. J Biol Chem. PMID 11279118
- Gong Z et al. (2009) Accumulation of Pax2 transactivation domain interaction protein (PTIP) at sites of DNA breaks via RNF8-dependent pathway is required for cell survival after DNA damage. J Biol Chem. PMID 19124460
- Zhang Z et al. (2013) PA1 protein, a new competitive decelerator acting at more than one step to impede glucocorticoid receptor-mediated transactivation. J Biol Chem. PMID 23161582
- Chen GI et al. (2008) PP4R4/KIAA1622 forms a novel stable cytosolic complex with phosphoprotein phosphatase 4. J Biol Chem. PMID 18715871
- Windner SE et al. (2012) Fss/Tbx6 is required for central dermomyotome cell fate in zebrafish. Biol Open. PMID 23213474
- Windner SE et al. (2015) Tbx6, Mesp-b and Ripply1 regulate the onset of skeletal myogenesis in zebrafish. Development. PMID 25725067
- Böhme MA et al. (2016) Active zone scaffolds differentially accumulate Unc13 isoforms to tune Ca(2+) channel-vesicle coupling. Nat Neurosci. PMID 27526206
- Riebeling C et al. (2003) Two mammalian longevity assurance gene (LAG1) family members, trh1 and trh4, regulate dihydroceramide synthesis using different fatty acyl-CoA donors. J Biol Chem. PMID 12912983
- Chen L et al. (2008) Protein phosphatase 4 negatively regulates LPS cascade by inhibiting ubiquitination of TRAF6. FEBS Lett. PMID 18634786
- Zhou YB et al. (2007) hZG16, a novel human secreted protein expressed in liver, was down-regulated in hepatocellular carcinoma. Biochem Biophys Res Commun. PMID 17307141
- Miyazaki T et al. (2006) Disturbance of cerebellar synaptic maturation in mutant mice lacking BSRPs, a novel brain-specific receptor-like protein family. FEBS Lett. PMID 16814779
- Hosono K et al. (2004) Identification and characterization of a novel gene family YPEL in a wide spectrum of eukaryotic species. Gene. PMID 15556292
- Serrador JM et al. (1998) CD43 interacts with moesin and ezrin and regulates its redistribution to the uropods of T lymphocytes at the cell-cell contacts. Blood. PMID 9616160
- He H et al. (2001) A tumor necrosis factor alpha- and interleukin 6-inducible protein that interacts with the small subunit of DNA polymerase delta and proliferating cell nuclear antigen. Proc Natl Acad Sci U S A. PMID 11593007
- Rahman IA et al. (2016) Calcium-dependent generation of N-acylethanolamines and lysophosphatidic acids by glycerophosphodiesterase GDE7. Biochim Biophys Acta. PMID 27637550
- Ingermann AR et al. (2010) Identification of a novel cell death receptor mediating IGFBP-3-induced anti-tumor effects in breast and prostate cancer. J Biol Chem. PMID 20353938
- Zhang X et al. (2005) Histone deacetylase 3 (HDAC3) activity is regulated by interaction with protein serine/threonine phosphatase 4. Genes Dev. PMID 15805470
- Fukuoka SI et al. (1998) Characterization and functional expression of the cDNA encoding human brain quinolinate phosphoribosyltransferase. Biochim Biophys Acta. PMID 9473669
- Jordan-Sciutto KL et al. (2000) Fetal Alz-50 clone 1 (FAC1) protein interacts with the Myc-associated zinc finger protein (ZF87/MAZ) and alters its transcriptional activity. Biochemistry. PMID 10727212
- Lorain S et al. (1998) Core histones and HIRIP3, a novel histone-binding protein, directly interact with WD repeat protein HIRA. Mol Cell Biol. PMID 9710638
- Suzuki K et al. (1995) Molecular cloning of a novel actin-binding protein, p57, with a WD repeat and a leucine zipper motif. FEBS Lett. PMID 7758584
- Heminger K et al. (2009) Alterations in gene expression and sensitivity to genotoxic stress following HdmX or Hdm2 knockdown in human tumor cells harboring wild-type p53. Aging (Albany NY). PMID 19946469
- Papandreou A et al. (2020) The expanding spectrum of movement disorders in genetic epilepsies. Dev Med Child Neurol. PMID 31784983
- Malik SS et al. (2014) The crystal structure of human quinolinic acid phosphoribosyltransferase in complex with its inhibitor phthalic acid. Proteins. PMID 24038671
- Abbondanza C et al. (1998) Interaction of vault particles with estrogen receptor in the MCF-7 breast cancer cell. J Cell Biol. PMID 9628887
- Liu H et al. (2007) Structural and kinetic characterization of quinolinate phosphoribosyltransferase (hQPRTase) from homo sapiens. J Mol Biol. PMID 17868694
- Yu Z et al. (2002) PTEN associates with the vault particles in HeLa cells. J Biol Chem. PMID 12177006
- Germani A et al. (2000) SIAH-1 interacts with alpha-tubulin and degrades the kinesin Kid by the proteasome pathway during mitosis. Oncogene. PMID 11146551
- Poli J et al. (2017) The INO80 remodeller in transcription, replication and repair. Philos Trans R Soc Lond B Biol Sci. PMID 28847827
- Hadweh P et al. (2014) The PP4R1 subunit of protein phosphatase PP4 targets TRAF2 and TRAF6 to mediate inhibition of NF-κB activation. Cell Signal. PMID 25134449
- Ebrahimi-Fakhari D et al. (2015) The evolving spectrum of PRRT2-associated paroxysmal diseases. Brain. PMID 26598493
- Arbogast T et al. (2019) Kctd13-deficient mice display short-term memory impairment and sex-dependent genetic interactions. Hum Mol Genet. PMID 30590535
- Lykidis A et al. (1997) The role of CDP-diacylglycerol synthetase and phosphatidylinositol synthase activity levels in the regulation of cellular phosphatidylinositol content. J Biol Chem. PMID 9407135
- Yamashita-Sugahara Y et al. (2013) Fam57b (family with sequence similarity 57, member B), a novel peroxisome proliferator-activated receptor γ target gene that regulates adipogenesis through ceramide synthesis. J Biol Chem. PMID 23275342
- Kickhoefer VA et al. (1999) The 193-kD vault protein, VPARP, is a novel poly(ADP-ribose) polymerase. J Cell Biol. PMID 10477748
- Hu MC et al. (1998) Protein phosphatase X interacts with c-Rel and stimulates c-Rel/nuclear factor kappaB activity. J Biol Chem. PMID 9837938
- Jojima K et al. (2020) Biosynthesis of the anti-lipid-microdomain sphingoid base 4,14-sphingadiene by the ceramide desaturase FADS3. FASEB J. PMID 31916624
- Fujihara Y et al. (2020) Spermatozoa lacking Fertilization Influencing Membrane Protein (FIMP) fail to fuse with oocytes in mice. Proc Natl Acad Sci U S A. PMID 32295885